# Vesicle trafficking > post-Golgi trafficking > target membrane fusion > membrane fusion complexes > Qa-type SNARE components > SYP4-group component

Organism: Carpinus fangiana
Source: MapMan bin assignment (PLAZA 5.0)

Genes assigned to this bin (2):
- Cfa005860
- Cfa006678

Identifier: 22.3.5.1.1.4
Parent bin: Vesicle trafficking > post-Golgi trafficking > target membrane fusion > membrane fusion complexes > Qa-type SNARE components
